Galactose metabolism - Snodgrassella communis
KEGG pathway scom00052
Organism: Snodgrassella communis (Prokaryotes > Bacteria > Betaproteobacteria > Snodgrassella)
The steps and any description are KEGG's general ones. This genome's genes are matched to them by orthology.
Only part of this genome's gene assignments is listed here.
Class: Metabolism > Carbohydrate metabolism

Galactose degradation, Leloir pathway, galactose => alpha-D-glucose-1P (module M00632, partly present):
1) D-Galactose <=> alpha-D-Galactose (R10619, EC 5.1.3.3). Catalysed by aldose 1-epimerase: PYG29_05000.
2) alpha-D-Galactose => alpha-D-Galactose 1-phosphate. Reaction R01092.
3) alpha-D-Galactose 1-phosphate + UDP-glucose <=> UDP-alpha-D-galactose + D-Glucose 1-phosphate. Reaction R00955.
4) UDP-alpha-D-galactose <=> UDP-glucose. UDP-glucose <=> UDP-alpha-D-galactose (R00291, EC 5.1.3.2). Catalysed by UDP-glucose 4-epimerase: galE (PYG29_01415).

Further reactions:
* D-Glucose 1-phosphate <=> UDP-glucose. UTP + D-Glucose 1-phosphate <=> Diphosphate + UDP-glucose (R00289, EC 2.7.7.9). Catalysed by UTP--glucose-1-phosphate uridylyltransferase: galU (PYG29_00065), galU (PYG29_03485).
* D-Glucose 1-phosphate <=> alpha-D-Glucose 6-phosphate (R00959, EC 5.4.2.2). Catalysed by phosphomannomutase / phosphoglucomutase: PYG29_07125.
